A KEGG organism pathway
Organism: Nitrobacter hamburgensis (Prokaryotes > Bacteria > Alphaproteobacteria > Nitrobacter)
The steps and any description are KEGG's general ones. This genome's genes are matched to them by orthology.

[Reactions]
  L-Selenocysteine => L-Alanine + Hydrogen selenide. L-Selenocysteine + Reduced acceptor <=> Hydrogen selenide + L-Alanine + Acceptor (R03599, EC 4.4.1.16). Catalysed by cysteine desulfurase / selenocysteine lyase: Nham_2325.
  Selenate => Adenylyl selenate. ATP + Selenate <=> Diphosphate + Adenylyl selenate (R04929, EC 2.7.7.4). Catalysed by bifunctional enzyme CysN/CysC: Nham_3564; sulfate adenylyltransferase subunit 2: Nham_3563.
  L-Selenocysteine => L-Selenocystathionine. O-Phosphorylhomoserine + L-Selenocysteine <=> L-Selenocystathionine + Orthophosphate (R04944, EC 2.5.1.48). Catalysed by cystathionine gamma-synthase: Nham_0684.
  L-Selenocystathionine => Selenohomocysteine. L-Selenocystathionine + H2O <=> Selenohomocysteine + Ammonia + Pyruvate (R04941, EC 4.4.1.13). Catalysed by cysteine-S-conjugate beta-lyase: Nham_2072.
  Selenohomocysteine => L-Selenomethionine. Selenohomocysteine + 5-Methyltetrahydropteroyltri-L-glutamate <=> L-Selenomethionine + Tetrahydropteroyltri-L-glutamate (R09365, EC 2.1.1.13, 2.1.1.14). Catalysed by 5-methyltetrahydrofolate--homocysteine methyltransferase: Nham_0363; 5-methyltetrahydropteroyltriglutamate--homocysteine methyltransferase: Nham_3661.
  L-Selenomethionine => Methaneselenol. L-Selenomethionine + H2O <=> Methaneselenol + Ammonia + 2-Oxobutanoate (R04770, EC 4.4.1.11). Catalysed by methionine-gamma-lyase: Nham_1875.
  L-Selenomethionine => Selenomethionyl-tRNA(Met). ATP + L-Selenomethionine + tRNA(Met) <=> AMP + Diphosphate + Selenomethionyl-tRNA(Met) (R04773, EC 6.1.1.10). Catalysed by methionyl-tRNA synthetase: Nham_2008.
  L-Selenocysteine => L-Selenocystathionine. O-Succinyl-L-homoserine + L-Selenocysteine <=> L-Selenocystathionine + Succinate (R04946, EC 2.5.1.48). Catalysed by cystathionine gamma-synthase: Nham_0684.
  Selenite => Hydrogen selenide. Hydrogen selenide + 3 NADP+ + 3 H2O <=> Selenite + 3 NADPH + 5 H+ (R03596, EC 1.8.1.9). Catalysed by thioredoxin reductase (NADPH): Nham_1321, Nham_2880.
  Methylselenic acid => Methaneselenol. 2 NADPH + 2 H+ + Methylselenic acid <=> 2 NADP+ + 2 H2O + Methaneselenol (R09372, EC 1.8.1.9). Catalysed by thioredoxin reductase (NADPH): Nham_1321, Nham_2880.

This pathway is Selenocompound metabolism - Nitrobacter hamburgensis.
KEGG pathway nha00450
Class: Metabolism > Metabolism of other amino acids
